Coenzyme A biosynthesis in Catellatospora citrea

Class: Cofactor biosynthesis. Proteins placed by automatic annotation (unreviewed entries).

Sub-pathway: CoA from (R)-pantothenate
Step 1 of 5: pantothenate kinase (EC 2.7.1.33). Genes: coaX (Cci01nite_76510, A0A8J3KGI4)
  (R)-pantothenate + ATP = (R)-4'-phosphopantothenate + ADP + H(+) [RHEA:16373]
Step 3 of 5: phosphopantothenoylcysteine decarboxylase (EC 4.1.1.36); phosphopantothenate--cysteine ligase (CTP) (EC 6.3.2.5). Genes: coaBC (Cci01nite_49460, A0A8J3P145)
  N-[(R)-4-phosphopantothenoyl]-L-cysteine + H(+) = (R)-4'-phosphopantetheine + CO2 [RHEA:16793]
  (R)-4'-phosphopantothenate + L-cysteine + CTP = N-[(R)-4-phosphopantothenoyl]-L-cysteine + CMP + diphosphate + H(+) [RHEA:19397]
Step 4 of 5: pantetheine-phosphate adenylyltransferase (EC 2.7.7.3). Genes: coaD (Cci01nite_78660, A0A8J3KMD8)
  (R)-4'-phosphopantetheine + ATP + H(+) = 3'-dephospho-CoA + diphosphate [RHEA:19801]
Step 5 of 5: dephospho-CoA kinase (EC 2.7.1.24). Genes: coaE (Cci01nite_02460, A0A8J3K907)
  3'-dephospho-CoA + ATP = ADP + CoA + H(+) [RHEA:18245]
